A KEGG organism pathway
Organism: Sporosarcina thermotolerans (Prokaryotes > Bacteria > Bacilli > Sporosarcina)
Projected from a reference pathway through KEGG orthologs, so not all of it need apply to this organism.
Only part of this genome's gene assignments is listed here.

[Reactions]
D-Glucose 1-phosphate <=> UDP-glucose. UTP + D-Glucose 1-phosphate <=> Diphosphate + UDP-glucose (R00289, EC 2.7.7.9). Catalysed by UTP--glucose-1-phosphate uridylyltransferase: galU (QNH10_19970).

Name of this pathway: Galactose metabolism - Sporosarcina thermotolerans
KEGG pathway stho00052
Class: Metabolism > Carbohydrate metabolism
